A KEGG organism pathway
Organism: Legionella lansingensis (Prokaryotes > Bacteria > other Gammaproteobacteria > Legionella)
Genes are placed on KEGG's reference pathway by orthology. The organism may not use every step.

Genes
secY (44548918_00256): preprotein translocase, SecY subunit [K03076]
secE (44548918_00223): preprotein translocase subunit SecE [K03073]
secG (44548918_02510): protein-export membrane protein secG (preprotein translocase subunit) [K03075]
secD (44548918_01895): protein export protein [K03072]
secF (44548918_01894): protein export protein SecF [K03074]
yajC (44548918_01896): SecYEG protein translocase auxillary subunit [K03210]
yidC (44548918_02758): preprotein translocase YidC subunit [K03217]
secA (44548918_01408): preprotein translocase, secretion protein SecA [K03070; EC 7.4.2.8]
secB (44548918_00630): protein-export protein SecB [K03071]
ffh (44548918_00344): signal recognition particle subunit SRP54 [K03106; EC 3.6.5.4]
ftsY (44548918_02261): cell division membrane protein FtsY [K03110]
tatA (44548918_00046): TatA protein(twin arginine translocation) [K03116]
tatB (44548918_00045): sec-independent protein translocase protein TatB [K03117]
tatC (44548918_02656): Sec-independent protein translocase TatC [K03118]
lepB (44548918_01916): signal peptidase I (lepB-1) [K03100; EC 3.4.21.89]
lspA (44548918_00843): signal peptidase II [K03101; EC 3.4.23.36]

Name of this pathway: Protein export - Legionella lansingensis
KEGG pathway llg03060
Class: Genetic Information Processing > Folding, sorting and degradation

The protein export is the active transport of proteins from the cytoplasm to the exterior of the cell, or to the periplasmic compartment in Gram-negative bacteria. The sec dependent pathway is the general protein export system that transports newly synthesized proteins into or across the cell membrane. The translocation channel is formed from a conserved trimeric membrane protein complex, called the Sec61/SecY complex. The twin-arginine translocation (Tat) pathway is another protein transport system that transports folded proteins in bacteria, archaea, and chloroplasts. Many Tat systems comprise three functionally different membrane proteins, TatA, TatB, and TatC, but TatA and TatE seem to have overlapping functions, with TatA having by far the more important role.
